# Nutrient uptake > metal homeostasis > iron > regulation > bHLH-Ib-class iron/copper homeostasis regulator

Organism: Magnolia biondii
Source: MapMan bin assignment (PLAZA 5.0)

Genes assigned to this bin (2):
- MBI13_g17980_MAGBIO
- MBI19_g25616_MAGBIO

Identifier: 25.4.2.1.6
Parent bin: Nutrient uptake > metal homeostasis > iron > regulation
